EMBL GEMs Streptomyces catenulae NRRL B 2342: Glycolysis / Gluconeogenesis
Organism: Streptomyces catenulae NRRL B 2342
15 reactions and 27 genes.
The model file names no subsystems; reactions are grouped by the subsystem or pathway that their identifiers have in BiGG, VMH, KEGG or MetaCyc, so a group may be only a fragment of its pathway.

1. Alcohol dehydrogenase (ethanol, NADP) (ALCD2y), EC 1.1.1.1, 1.1.1.184, 1.1.1.2
   Ethanol + NADP+ ⇌ Acetaldehyde + H+ + NADPH  (cytosol)
   Genes: WP_030285963.1

2. Enolase (ENO), EC 4.2.1.11
   D-Glycerate 2-phosphate ⇌ H2O + Phosphoenolpyruvate  (cytosol)
   Genes: WP_030282167.1

3. Pyruvate kinase (PYK), EC 2.7.1.40
   ADP + H+ + Phosphoenolpyruvate → ATP + Pyruvate  (cytosol)
   Genes: WP_030281596.1 or WP_030286803.1

4. Fructose-bisphosphate aldolase (FBA), EC 4.1.2.13
   D-Fructose 1,6-bisphosphate ⇌ Dihydroxyacetone phosphate + Glyceraldehyde 3-phosphate  (cytosol)
   Genes: WP_030284368.1 or WP_030287754.1

5. Triose-phosphate isomerase (TPI), EC 5.3.1.1
   Dihydroxyacetone phosphate ⇌ Glyceraldehyde 3-phosphate  (cytosol)
   Genes: WP_030279690.1 or WP_030282950.1 or WP_030282952.1

6. Glyceraldehyde-3-phosphate dehydrogenase (GAPD), EC 1.2.1.59
   Glyceraldehyde 3-phosphate + NAD+ + Phosphate ⇌ 3-Phospho-D-glyceroyl phosphate + H+ + NADH  (cytosol)
   Genes: WP_030278619.1 or WP_030282948.1

7. Phosphoglycerate kinase (PGK), EC 2.7.2.3
   3-Phospho-D-glycerate + ATP ⇌ 3-Phospho-D-glyceroyl phosphate + ADP  (cytosol)
   Genes: WP_030282950.1

8. Fructose-bisphosphatase (FBP), EC 3.1.3.11
   D-Fructose 1,6-bisphosphate + H2O → D-Fructose 6-phosphate + Phosphate  (cytosol)
   Genes: WP_030280919.1 or WP_030288014.1

9. Glucose-6-phosphate isomerase (PGI), EC 5.3.1.9
   D-Glucose 6-phosphate ⇌ D-Fructose 6-phosphate  (cytosol)
   Genes: WP_030282957.1

10. Glycine-cleavage complex (GCCc), EC 1.8.1.4
   NAD+ + Dihydrolipolprotein → H+ + NADH + Lipoylprotein  (cytosol)
   Genes: WP_030283383.1 and WP_037678551.1

11. Hexokinase (D-glucose:ATP) (HEX1), EC 2.7.1.2
   ATP + D-Glucose → ADP + D-Glucose 6-phosphate + H+  (cytosol)
   Genes: WP_030278925.1 or WP_030279945.1 or WP_030280286.1 or WP_030281807.1

12. PEPCK re (PEPCK_re), EC 4.1.1.32
   GTP + Oxaloacetate → CO2 + GDP + Phosphoenolpyruvate  (cytosol)
   Genes: WP_030287886.1

13. Phosphoglycerate mutase (PGM), EC 5.4.2.12
   D-Glycerate 2-phosphate ⇌ 3-Phospho-D-glycerate  (cytosol)
   Genes: WP_030283842.1 or WP_030287687.1 or WP_030288829.1 or WP_051739219.1

14. 1,4-alpha-glucan branching enzyme (glycogen -> bglycogen) (GLBRAN2), EC 2.4.1.18
   Glycogen → Branching glycogen  (cytosol)
   Genes: WP_078653821.1

15. Glycogen debranching enzyme (bglycogen -> glycogen) (GLDBRAN2), EC 2.4.1.18
   Branching glycogen → Glycogen  (cytosol)
   Genes: WP_030280023.1

Genes: WP_030285963.1, WP_030282167.1, WP_030284368.1, WP_030287754.1, WP_030280919.1, WP_030288014.1, WP_030278619.1, WP_030282948.1, WP_030283383.1, WP_037678551.1, WP_078653821.1, WP_030280023.1, WP_030278925.1, WP_030279945.1, WP_030280286.1, WP_030281807.1, WP_030287886.1, WP_030282957.1, WP_030282950.1, WP_030283842.1, WP_030287687.1, WP_030288829.1, WP_051739219.1, WP_030281596.1, WP_030286803.1, WP_030279690.1, WP_030282952.1